A KEGG organism pathway
Organism: Sturnira hondurensis (Eukaryotes > Animals > Mammals > Chiroptera)
Projected from a reference pathway through KEGG orthologs, so not all of it need apply to this organism.

## Genes
- HSPA8 (118981493): heat shock cognate 71 kDa protein [K03283]
- 118987561: heat shock 70 kDa protein 1 [K03283]
- 118987562: heat shock 70 kDa protein 1-like [K03283]
- SNW1 (118976628): SNW domain-containing protein 1 [K06063]
- PPIE (118977649): peptidyl-prolyl isomerase E (cyclophilin E) [K09564; EC 5.2.1.8]
- 119003591: peptidyl-prolyl isomerase E (cyclophilin E) [K09564; EC 5.2.1.8]
- PPIH (118977648): peptidyl-prolyl isomerase H (cyclophilin H) [K09567; EC 5.2.1.8]
- PRPF19 (118996891): pre-mRNA-processing factor 19 [K10599; EC 2.3.2.27]
- SNRPB (118985612): small nuclear ribonucleoprotein B and B' [K11086]
- SNRPD1 (118976961): small nuclear ribonucleoprotein D1 [K11087]
- 118985670: small nuclear ribonucleoprotein D1 [K11087]
- SNRPD3 (119001886): small nuclear ribonucleoprotein D3 [K11088]
- SNRPA (118984212): U1 small nuclear ribonucleoprotein A [K11091]
- SNRPA1 (118992032): U2 small nuclear ribonucleoprotein A' [K11092]
- SNRPB2 (118984881): U2 small nuclear ribonucleoprotein B'' [K11094]
- 118988778: U1 small nuclear ribonucleoprotein C-like [K11095]
- SNRPD2 (118995668): small nuclear ribonucleoprotein D2 [K11096]
- SNRPG (118988496): small nuclear ribonucleoprotein G [K11099]
- 119003307: small nuclear ribonucleoprotein G [K11099]
- SART1 (118991756): U4/U6.U5 tri-snRNP-associated protein 1 [K11984]
- LSM2 (118987564): U6 snRNA-associated Sm-like protein LSm2 [K12621]
- LSM3 (118990660): U6 snRNA-associated Sm-like protein LSm3 [K12622]
- LSM4 (118975107): U6 snRNA-associated Sm-like protein LSm4 [K12623]
- LSM5 (118983552): U6 snRNA-associated Sm-like protein LSm5 [K12624]
- LSM6 (118995420): U6 snRNA-associated Sm-like protein LSm6 [K12625]
- LSM7 (118984454): U6 snRNA-associated Sm-like protein LSm7 [K12626]
- LSM8 (118999579): U6 snRNA-associated Sm-like protein LSm8 [K12627]
- PRPF4 (118995935): U4/U6 small nuclear ribonucleoprotein PRP4 [K12662]
- PPIL1 (118998959): peptidyl-prolyl cis-trans isomerase-like 1 [K12733; EC 5.2.1.8]
- DDX46 (118996222): ATP-dependent RNA helicase DDX46/PRP5 [K12811; EC 5.6.2.7]
- DDX39B (118987588): ATP-dependent RNA helicase UAP56/SUB2 [K12812; EC 5.6.2.7]
- DHX16 (118987614): pre-mRNA-splicing factor ATP-dependent RNA helicase DHX16 [K12813; EC 5.6.2.6]
- DHX38 (118999260): pre-mRNA-splicing factor ATP-dependent RNA helicase DHX38/PRP16 [K12815; EC 5.6.2.6]
- CDC40 (119000169): pre-mRNA-processing factor 17 [K12816]
- PRPF18 (119000839): pre-mRNA-splicing factor 18 [K12817]
- DHX8 (119002318): ATP-dependent RNA helicase DHX8/PRP22 [K12818; EC 5.6.2.6]
- SLU7 (119002791): pre-mRNA-processing factor SLU7 [K12819]
- DHX15 (118986160): pre-mRNA-splicing factor ATP-dependent RNA helicase DHX15 [K12820; EC 5.6.2.6]
- PRPF40A (118974442): pre-mRNA-processing factor 40 [K12821]
- PRPF40B (118976508): pre-mRNA-processing factor 40 [K12821]
- RBM25 (118976895): RNA-binding protein 25 [K12822]
- DDX5 (119003702): probable ATP-dependent RNA helicase DDX5 [K12823; EC 5.6.2.7]
- TCERG1 (118986855): transcription elongation regulator 1 [K12824]
- SF3A1 (118991284): splicing factor 3A subunit 1 [K12825]
- SF3A2 (118984448): splicing factor 3A subunit 2 [K12826]
- SF3A3 (118977615): splicing factor 3A subunit 3 [K12827]
- SF3B1 (118985276): splicing factor 3B subunit 1 isoform X1 [K12828]
- SF3B2 (118991764): splicing factor 3B subunit 2 [K12829]
- SF3B3 (118999235): splicing factor 3B subunit 3 [K12830]
- SF3B5 (118978973): splicing factor 3B subunit 5 [K12832]
- SF3B6 (118979419): pre-mRNA branch site protein p14 [K12833]
- PHF5A (119002225): PHD finger-like domain-containing protein 5A [K12834]
- DDX42 (119003761): ATP-dependent RNA helicase DDX42 [K12835; EC 5.6.2.7]
- U2AF1 (118984865): splicing factor U2AF 35 kDa subunit [K12836]
- U2AF2 (118981355): splicing factor U2AF 65 kDa subunit [K12837]
- PUF60 (118988831): poly(U)-binding-splicing factor PUF60 [K12838]
- SMNDC1 (118999428): survival of motor neuron-related-splicing factor 30 [K12839]
- RBM17 (119000838): splicing factor 45 [K12840]
- CHERP (118975101): calcium homeostasis endoplasmic reticulum protein [K12841]
- U2SURP (118983042): U2-associated protein SR140 [K12842]
- PRPF31 (119002997): U4/U6 small nuclear ribonucleoprotein PRP31 [K12844]
- SNU13 (119002472): NHP2-like protein 1 [K12845]
- SNRNP27 (118995733): U4/U6.U5 tri-snRNP-associated protein 3 [K12846]
- USP39 (118982262): U4/U6.U5 tri-snRNP-associated protein 2 [K12847]
- ZMAT2 (118998187): U4/U6.U5 tri-snRNP component SNU23 [K12848]
- PRPF38A (118984992): pre-mRNA-splicing factor 38A [K12849]
- PRPF38B (118990062): pre-mRNA-splicing factor 38B [K12850]
- EFTUD2 (119001856): 116 kDa U5 small nuclear ribonucleoprotein component [K12852]
- SNRNP200 (118992940): pre-mRNA-splicing helicase BRR2 [K12854; EC 5.6.2.6]
- PRPF6 (118996610): pre-mRNA-processing factor 6 [K12855]
- PRPF8 (119003770): pre-mRNA-processing factor 8 [K12856]
- SNRNP40 (118994575): Prp8 binding protein [K12857]
- DDX23 (118976442): ATP-dependent RNA helicase DDX23/PRP28 [K12858; EC 5.6.2.7]
- TXNL4A (118979888): U5 snRNP protein, DIM1 family [K12859]
- CDC5L (118992265): pre-mRNA-splicing factor CDC5/CEF1 [K12860]
- BCAS2 (118981971): pre-mRNA-splicing factor SPF27 [K12861]
- PLRG1 (118995383): pleiotropic regulator 1 [K12862]
- CWC15 (118975674): protein CWC15 [K12863]
- CTNNBL1 (118985459): beta-catenin-like protein 1 [K12864]
- PQBP1 (118998328): polyglutamine-binding protein 1 [K12865]
- WBP11 (118978341): WW domain-binding protein 11 [K12866]
- XAB2 (118987705): pre-mRNA-splicing factor SYF1 [K12867]
- SYF2 (118977805): pre-mRNA-splicing factor SYF2 [K12868]
- CRNKL1 (118994375): crooked neck-like protein 1 [K12869]
- ISY1 (118986457): pre-mRNA-splicing factor ISY1 [K12870]
- CCDC12 (118976173): coiled-coil domain-containing protein 12 [K12871]
- RBM22 (118986144): pre-mRNA-splicing factor RBM22/SLT11 [K12872]
- BUD31 (118974794): bud site selection protein 31 [K12873]
- AQR (118993628): intron-binding protein aquarius [K12874]
- ACIN1 (118980909): apoptotic chromatin condensation inducer in the nucleus [K12875]
- RBM8A (118982126): RNA-binding protein 8A [K12876]
- 118991351: RNA-binding protein 8A [K12876]
- MAGOHB (118978454): protein mago nashi [K12877]
- MAGOH (118984980): protein mago nashi [K12877]
- THOC1 (118976881): THO complex subunit 1 [K12878]
- THOC3 (118994973): THO complex subunit 3 [K12880]
- ALYREF (119002817): THO complex subunit 4 [K12881]
- NCBP1 (118979611): nuclear cap-binding protein subunit 1 [K12882]
- NCBP2 (118980928): nuclear cap-binding protein subunit 2 [K12883]
- 118998083: nuclear cap-binding protein subunit 2 [K12883]
- NCBP2L (118998548): nuclear cap-binding protein subunit 2 [K12883]
- HNRNPC (118982630): heterogeneous nuclear ribonucleoprotein C1/C2 [K12884]
- 118994662: heterogeneous nuclear ribonucleoprotein C1/C2 [K12884]
- RBMX (118998087): heterogeneous nuclear ribonucleoprotein G [K12885]
- HNRNPK (118979820): heterogeneous nuclear ribonucleoprotein K [K12886]
- 118989123: heterogeneous nuclear ribonucleoprotein K [K12886]
- 118985336: heterogeneous nuclear ribonucleoprotein M [K12887]
- HNRNPM (118994055): heterogeneous nuclear ribonucleoprotein M [K12887]
- HNRNPU (119003191): heterogeneous nuclear ribonucleoprotein U [K12888]
- SRSF1 (118980918): serine/arginine-rich splicing factor 1 [K12890]
- SRSF2 (118999970): serine/arginine-rich splicing factor 2/8 [K12891]
- SRSF3 (118998963): serine/arginine-rich splicing factor 3 [K12892]
- SRSF5 (118976938): serine/arginine-rich splicing factor 4/5/6 [K12893]
- SRSF6 (118985494): serine/arginine-rich splicing factor 4/5/6 [K12893]
- SRSF4 (118994562): serine/arginine-rich splicing factor 4/5/6 [K12893]
- SRSF7 (119001272): serine/arginine-rich splicing factor 7 [K12896]
- TRA2B (118974267): transformer-2 protein homolog beta isoform X1 [K12897]
- SRSF10 (118977839): serine/arginine-rich splicing factor 10 isoform X1 [K12900]
- EIF4A3 (118999444): eukaryotic initiation factor 4A-III [K13025; EC 5.6.2.7]
- SF1 (118991688): splicing factor 1 [K13095]
- 118976625: G patch domain and KOW motifs-containing protein [K13101]
- GPKOW (118998340): G patch domain and KOW motifs-containing protein [K13101]
- BUD13 (119000559): pre-mRNA-splicing factor CWC26 [K13106]
- 118990392: RNA-binding motif protein, X-linked 2 [K13107]
- RBMX2 (118996090): RNA-binding motif protein, X-linked 2 [K13107]
- SNIP1 (118977636): smad nuclear-interacting protein 1 [K13108]
- THOC5 (118991267): THO complex subunit 5 [K13174]
- THOC6 (118985088): THO complex subunit 6 [K13175]
- THOC7 (118983414): THO complex subunit 7 [K13176]
- 118993944: U1 spliceosomal RNA [K14276]
- 118974275: U2 spliceosomal RNA [K14277]
- 118975445: U2 spliceosomal RNA [K14277]
- 118979896: U2 spliceosomal RNA [K14277]
- 118983764: U2 spliceosomal RNA [K14277]
- 118983993: U2 spliceosomal RNA [K14277]
- 118984688: U2 spliceosomal RNA [K14277]
- 118987381: U2 spliceosomal RNA [K14277]
- 118989945: U2 spliceosomal RNA [K14277]
- 118991361: U2 spliceosomal RNA [K14277]
- 118992680: U2 spliceosomal RNA [K14277]
- 118994423: U2 spliceosomal RNA [K14277]
- 118994450: U2 spliceosomal RNA [K14277]
- 118995075: U2 spliceosomal RNA [K14277]
- 118996234: U2 spliceosomal RNA [K14277]
- 119000358: U2 spliceosomal RNA [K14277]
- 119001100: U2 spliceosomal RNA [K14277]
- 118981281: U5 spliceosomal RNA [K14279]
- 118986400: U5 spliceosomal RNA [K14279]
- 119003392: U5 spliceosomal RNA [K14279]
- 118976555: U6 spliceosomal RNA [K14280]
- 118976556: U6 spliceosomal RNA [K14280]
- 118980631: U6 spliceosomal RNA [K14280]
- 118984803: U6 spliceosomal RNA [K14280]
- 118985062: U6 spliceosomal RNA [K14280]
- 118994022: U6 spliceosomal RNA [K14280]
- CASC3 (118978049): protein CASC3 [K14323]
- SRSF9 (118991177): serine/arginine-rich splicing factor 9 [K21123]
- CWC25 (118978120): pre-mRNA-splicing factor CWC25 [K28450]
- YJU2 (118991672): splicing factor YJU2 [K28527]

Name of this pathway: Spliceosome - Sturnira hondurensis
KEGG pathway shon03040
Class: Genetic Information Processing > Transcription
